SUV39H2: predicted functional interactions
Reactome functional interaction network. Organism: Homo sapiens.

- SUV39H2 has a predicted functional interaction (classifier score) with BAHD1 (0.90), CBX1 (0.92), CBX2 (0.89), CBX3 (0.98), CBX4 (0.89), CBX5 (0.92), CBX6 (0.89), CBX7 (0.96), CBX8 (0.89), CDYL (0.89), CGGBP1 (0.91), ECT2 (0.88), EHMT1 (0.93), EHMT2 (0.94), EZH1 (0.89), KDM5B (0.90), SMAD5 (0.91), SMYD2 (0.89), SUV39H1 (0.89), SUZ12 (0.88).